Glutathione metabolism in Alcaligenes faecalis ZD02
Subsystem of AGORA2 Alcaligenes faecalis ZD02, a genome-scale metabolic model of Alcaligenes faecalis ZD02, version 2.01. It holds 6 reactions and 9 genes.

1. (5-Glutamyl)-peptide:amino-acid 5-glutamyltransferase (5GLUP5T1), EC 2.3.2.2
   L-3-Cyanoalanine + L-glutamate + H+ <-> gamma-Glutamyl-beta-cyanoalanine + H2O  (cytosol)
   Genes: Alcaligenes_faecalis_ZD02__.RAST.CDS.1391 or Alcaligenes_faecalis_ZD02__.RAST.CDS.1192 or Alcaligenes_faecalis_ZD02__.RAST.CDS.2306

2. (5-Glutamyl)-peptide:amino-acid 5-glutamyltransferase (5GLUP5T2), EC 2.3.2.2
   L-3-Cyanoalanine + L-glutamate + 2 H+ -> gamma-Glutamyl-3-aminopropiononitrile + CO2 + H2O  (cytosol)
   Genes: Alcaligenes_faecalis_ZD02__.RAST.CDS.1391 or Alcaligenes_faecalis_ZD02__.RAST.CDS.2306 or Alcaligenes_faecalis_ZD02__.RAST.CDS.1192

3. Alanyl Aminopeptidase (Cys-Gly) (AMPTASECG), EC 3.4.11.1, 3.4.11.2, 3.4.11.23, 3.4.13.-, 3.4.13.18
   L-cysteinylglycine + H2O -> L-cysteine + Glycine  (cytosol)
   Genes: (Alcaligenes_faecalis_ZD02__.RAST.CDS.1439 or Alcaligenes_faecalis_ZD02__.RAST.CDS.96) or Alcaligenes_faecalis_ZD02__.RAST.CDS.659 or Alcaligenes_faecalis_ZD02__.RAST.CDS.589

4. Gamma-Glutamylcysteine Synthetase (GLUCYS), EC 6.3.2.2
   ATP + L-cysteine + L-glutamate -> ADP + gamma-L-Glutamyl-L-cysteine + H+ + phosphate  (cytosol)
   Genes: Alcaligenes_faecalis_ZD02__.RAST.CDS.1772

5. Glutathione Synthetase (GTHS), EC 6.3.2.3
   ATP + gamma-L-Glutamyl-L-cysteine + Glycine -> ADP + Reduced glutathione + H+ + phosphate  (cytosol)
   Genes: Alcaligenes_faecalis_ZD02__.RAST.CDS.3668

6. Gamma-glutamyltransferase (GGTA), EC 2.3.2.2
   L-cysteinylglycine + L-glutamate -> Reduced glutathione + H2O  (cytosol)
   Genes: Alcaligenes_faecalis_ZD02__.RAST.CDS.2306 or Alcaligenes_faecalis_ZD02__.RAST.CDS.1192 or Alcaligenes_faecalis_ZD02__.RAST.CDS.1391

Genes: Alcaligenes_faecalis_ZD02__.RAST.CDS.1391, Alcaligenes_faecalis_ZD02__.RAST.CDS.1192, Alcaligenes_faecalis_ZD02__.RAST.CDS.2306, Alcaligenes_faecalis_ZD02__.RAST.CDS.1439, Alcaligenes_faecalis_ZD02__.RAST.CDS.96, Alcaligenes_faecalis_ZD02__.RAST.CDS.659, Alcaligenes_faecalis_ZD02__.RAST.CDS.589, Alcaligenes_faecalis_ZD02__.RAST.CDS.1772, Alcaligenes_faecalis_ZD02__.RAST.CDS.3668